XMP biosynthesis via de novo pathway in Compostimonas suwonensis

Class: Purine metabolism. Proteins placed by automatic annotation (unreviewed entries).

Sub-pathway: XMP from IMP
Step 1 of 1: IMP dehydrogenase (EC 1.1.1.205). Genes: guaB (CLV54_1643, A0A2M9BV85)
  IMP + NAD(+) + H2O = XMP + NADH + H(+) [RHEA:11708]
